Vancomycin resistance - Rhodanobacter glycinis
KEGG pathway rgl01502
Organism: Rhodanobacter glycinis (Prokaryotes > Bacteria > other Gammaproteobacteria > Rhodanobacter)
The steps and any description are KEGG's general ones. This genome's genes are matched to them by orthology.
Only part of this genome's gene assignments is listed here.
Class: Human Diseases > Drug resistance: antimicrobial

Genes
* CS053_16335: phospho-N-acetylmuramoyl-pentapeptide-transferase [K01000; EC 2.7.8.13]
* alr (CS053_06050): alanine racemase [K01775; EC 5.1.1.1]
* CS053_16315: D-alanine--D-alanine ligase [K01921; EC 6.3.2.4]
* CS053_16340: UDP-N-acetylmuramoyl-tripeptide--D-alanyl-D-alanine ligase [K01929; EC 6.3.2.10]
* murG (CS053_16325): UDP-N-acetylglucosamine--N-acetylmuramyl-(pentapeptide) pyrophosphoryl-undecaprenol N-acetylglucosamine transferase [K02563; EC 2.4.1.227]
* CS053_15475: M15 family metallopeptidase [K08641; EC 3.4.13.22]
